N(7)-methylguanine-tRNA biosynthesis in Actinomyces radicidentis

Class: tRNA modification. Proteins placed by automatic annotation (unreviewed entries).

Member: tRNA (guanine(46)-N(7))-methyltransferase (EC 2.1.1.33). Genes: trmB (AXF14_11930, A0A120KMP4)
  guanosine(46) in tRNA + S-adenosyl-L-methionine = N(7)-methylguanosine(46) in tRNA + S-adenosyl-L-homocysteine [RHEA:42708]
